Regulon: augustus_masked-scaffold05639-abinit-gene-0.2 targets (part 2 of 4)
Species: Castanea mollissima
Database: PlantRegMap

Genes with the motif in their promoter, continued:
g76474, g78925, g22819, maker-scaffold06646-snap-gene-0.13, g41841, snap_masked-scaffold06649-abinit-gene-0.3, g59170, maker-scaffold00348-augustus-gene-0.36, g21891, g64629, g2322, g59612, g73974, g73167, g7382, g26138, g71933, maker-scaffold11671-snap-gene-0.4, g65623, maker-scaffold03387-augustus-gene-0.19, g28392, g42000, g2989, augustus_masked-scaffold00073-abinit-gene-1.13, g21900,
maker-scaffold02266-augustus-gene-0.22, g72215, g60954, g6154, g78281, g8157, g22805, g26369, g7069, g54583, g15221, g79085, g44274, maker-scaffold07040-augustus-gene-0.11, maker-scaffold10256-snap-gene-0.1, snap_masked-scaffold40921-abinit-gene-0.5, g29742, snap_masked-scaffold01307-abinit-gene-0.16, g29664, g51266, g19144, augustus_masked-scaffold00872-abinit-gene-0.9, maker-scaffold11477-snap-gene-0.9, maker-scaffold40448-snap-gene-0.5, g70660,
augustus_masked-scaffold01541-abinit-gene-0.10, g48144, g80093, g63270, g17444, g73449, g76995, g8264, g12372, maker-scaffold01240-snap-gene-0.25, snap_masked-scaffold01740-abinit-gene-0.14, g10861, snap_masked-scaffold01198-abinit-gene-0.20, g46747, g71959, g12792, g5290, g73049, g59200, maker-scaffold02463-snap-gene-0.33, g44047, augustus_masked-scaffold07185-abinit-gene-0.2, maker-scaffold19146-snap-gene-0.3, snap_masked-scaffold37550-abinit-gene-0.4, g49895,
g15208, g66591, g14398, g58507, g43648, g20007, g77194, augustus_masked-scaffold06517-abinit-gene-0.7, g78157, g59718, g27743, maker-scaffold02437-snap-gene-0.46, g74118, g48489, g28065, g67714, g79091, maker-scaffold00028-snap-gene-1.55, g22343, g14527, augustus_masked-scaffold00792-abinit-gene-0.5, snap_masked-scaffold06052-abinit-gene-0.9, augustus_masked-scaffold05993-abinit-gene-0.1, g70117, maker-scaffold25617-snap-gene-0.4,
maker-scaffold01037-augustus-gene-0.41, augustus_masked-scaffold05406-abinit-gene-0.10, g79859, maker-scaffold00562-augustus-gene-1.3, g6144, maker-scaffold05185-augustus-gene-0.9, augustus_masked-scaffold02353-abinit-gene-0.8, maker-scaffold00293-augustus-gene-0.32, g66711, g21581, g4550, g26177, g13325, g17599, maker-scaffold01098-augustus-gene-0.31, augustus_masked-scaffold38250-abinit-gene-0.1, g53046, maker-scaffold05904-augustus-gene-0.18, g71430, maker-scaffold02256-snap-gene-0.33, g80336, augustus_masked-scaffold09324-abinit-gene-0.0, augustus_masked-scaffold23451-abinit-gene-0.0, snap_masked-scaffold39435-abinit-gene-0.3, g13441,
g71306, g44086, g37106, g71270, g75895, g70904, maker-scaffold13707-augustus-gene-0.16, g61398, g64897, g65951, g4368, g75867, g77065, augustus_masked-scaffold02416-abinit-gene-0.10, g56515, g21206, g76794, g57564, g67748, augustus_masked-scaffold04320-abinit-gene-0.7, snap_masked-scaffold07576-abinit-gene-0.5, g20335, g42335, g74963, g58258,
snap_masked-scaffold00801-abinit-gene-0.35, g71848, maker-scaffold04885-augustus-gene-0.16, augustus_masked-scaffold05591-abinit-gene-0.5, g52654, g58847, g38401, g1738, maker-scaffold00050-snap-gene-0.38, g2896, g2572, g70947, g19850, g61027, g8673, g21733, g50865, maker-scaffold01769-snap-gene-0.47, g17803, augustus_masked-scaffold01468-abinit-gene-0.7, g65122, maker-scaffold02549-snap-gene-0.32, g65189, maker-scaffold04874-augustus-gene-0.8, snap_masked-scaffold08952-abinit-gene-0.5,
augustus_masked-scaffold38288-abinit-gene-0.0, g75419, g73494, g35678, g31769, g45995, maker-scaffold27319-augustus-gene-0.4, augustus_masked-scaffold15102-abinit-gene-0.0, g48077, g74134, g67048, snap_masked-scaffold00227-abinit-gene-0.21, maker-scaffold36070-augustus-gene-0.6, g6464, augustus_masked-scaffold35028-abinit-gene-0.2, g22482, maker-scaffold13542-augustus-gene-0.4, g76952, maker-scaffold01110-augustus-gene-0.32, maker-scaffold07538-snap-gene-0.18, snap_masked-scaffold00359-abinit-gene-0.17, augustus_masked-scaffold01448-abinit-gene-0.6, maker-scaffold03847-snap-gene-0.24, g66847, g72108,
g72819, g80286, maker-scaffold15307-augustus-gene-0.6, g66184, maker-scaffold22718-snap-gene-0.7, g71546, g37092, g31015, maker-scaffold04142-snap-gene-0.16, snap_masked-scaffold26012-abinit-gene-0.1, g63953, g20183, augustus_masked-scaffold35187-abinit-gene-0.1, g76989, g79596, maker-scaffold01558-snap-gene-0.24, g33223, g68226, g60201, g74803, g13993, g53006, g76983, g17137, g73491,
g48649, snap_masked-scaffold02395-abinit-gene-0.24, maker-scaffold00410-snap-gene-0.54, g73969, maker-scaffold03491-augustus-gene-0.26, g61301, g72109, g39798, g76491, maker-scaffold01728-augustus-gene-0.23, g2279, g40247, augustus_masked-scaffold17301-abinit-gene-0.1, maker-scaffold00213-snap-gene-0.45, augustus_masked-scaffold01009-abinit-gene-0.18, snap_masked-scaffold25243-abinit-gene-0.2, g4582, g73681, g73413, g6100, g29061, maker-scaffold08156-augustus-gene-0.10, g55398, g13727, g33188,
augustus_masked-scaffold00676-abinit-gene-0.11, g79028, maker-scaffold07319-augustus-gene-0.8, augustus_masked-scaffold00114-abinit-gene-0.13, augustus_masked-scaffold11996-abinit-gene-0.1, g21780, g8501, g2062, maker-scaffold16728-snap-gene-0.3, g70988, maker-scaffold00820-snap-gene-0.49, g61839, g74500, g71175, g61988, g11349, g19004, g3028, g72780, g25751, g72720, g51094, g48206, g66772, g19325,
g44819, g28594, maker-scaffold06835-snap-gene-0.19, g39043, maker-scaffold06890-snap-gene-0.9, g63879, g69085, g39585, g69041, g59667, augustus_masked-scaffold00678-abinit-gene-0.6, g24977, g36644, maker-scaffold07840-snap-gene-0.12, g21481, g53152, maker-scaffold10821-augustus-gene-0.7, g35076, g51902, g35956, snap_masked-scaffold41153-abinit-gene-0.2, g8639, g69547, maker-scaffold10140-augustus-gene-0.11, g45218,
g77069, g34701, maker-scaffold26050-snap-gene-0.6, maker-scaffold01972-augustus-gene-0.27, g73393, maker-scaffold09114-augustus-gene-0.4, snap_masked-scaffold03433-abinit-gene-0.14, g29052, augustus_masked-scaffold00381-abinit-gene-0.2, snap_masked-scaffold13134-abinit-gene-0.3, g10193, g66539, g24596, snap_masked-scaffold00305-abinit-gene-1.12, maker-scaffold12625-augustus-gene-0.12, g34891, g75968, g78377, g15480, g64396, augustus_masked-scaffold02619-abinit-gene-0.7, g70946, g5069, maker-scaffold02372-snap-gene-0.43, g23708,
g21635, snap_masked-scaffold04275-abinit-gene-0.5, g26804, g33207, g18500, g12142, maker-scaffold00472-augustus-gene-0.27, g79218, g71821, maker-scaffold00050-snap-gene-1.61, g15474, maker-scaffold02245-snap-gene-0.29, g50183, g75297, maker-scaffold01026-augustus-gene-0.30, g72609, maker-scaffold13664-snap-gene-0.12, g35403, maker-scaffold02893-snap-gene-0.47, g23683, g65316, snap_masked-scaffold06152-abinit-gene-0.13, maker-scaffold01943-augustus-gene-0.30, g23270, maker-scaffold02269-snap-gene-0.33,
maker-scaffold01441-augustus-gene-0.28, g18743, g68151, g38198, maker-scaffold21322-augustus-gene-0.3, g3729, g38002, g70917, g52535, g57547, snap_masked-scaffold15783-abinit-gene-0.1, augustus_masked-scaffold02107-abinit-gene-0.3, g49693, g25937, g80284, g50027, g48388, g16584, maker-scaffold03228-augustus-gene-0.18, g35856, maker-scaffold00396-augustus-gene-0.31, g22348, g54828, snap_masked-scaffold04630-abinit-gene-0.10, g76184,
g66698, augustus_masked-scaffold07367-abinit-gene-0.0, g67912, g17329, g28189, maker-scaffold06310-augustus-gene-0.11, g1937, g32718, maker-scaffold02981-snap-gene-0.26, g39807, augustus_masked-scaffold00078-abinit-gene-1.15, g71892, g53722, maker-scaffold19661-augustus-gene-0.5, g20213, g65652, maker-scaffold00961-snap-gene-0.29, g41160, augustus_masked-scaffold15027-abinit-gene-0.0, g49076, augustus_masked-scaffold32267-abinit-gene-0.1, g15696, g34166, g58475, g18649,
augustus_masked-scaffold04084-abinit-gene-0.5, maker-scaffold01341-augustus-gene-0.39, maker-scaffold02226-augustus-gene-0.29, g20454, maker-scaffold00059-augustus-gene-1.42, g41214, maker-scaffold06885-augustus-gene-0.11, augustus_masked-scaffold00230-abinit-gene-0.11, maker-scaffold03404-snap-gene-0.37, g6620, g66304, g24044, maker-scaffold04898-augustus-gene-0.14, g20336, maker-scaffold15613-snap-gene-0.6, g53607, g79029, g30467, g51285, g28104, g76010, g67769, g18641, maker-scaffold00076-snap-gene-0.53, augustus_masked-scaffold06936-abinit-gene-0.2,
g77375, g20122, g64193, maker-scaffold03546-snap-gene-0.26, g55724, maker-scaffold08960-augustus-gene-0.6, g40794, g62290, maker-scaffold07102-snap-gene-0.19, g40524, g77807, g13435, maker-scaffold00077-snap-gene-1.32, g9580, g40427, maker-scaffold15698-snap-gene-0.0, g2921, maker-scaffold07612-snap-gene-0.7, g68883, g78477, g72158, augustus_masked-scaffold00076-abinit-gene-0.19, g63212, snap_masked-scaffold01614-abinit-gene-0.20, g22994,
snap_masked-scaffold01414-abinit-gene-0.21, g66352, g6541, g71062, g77262, maker-scaffold15916-snap-gene-0.5, g65475, maker-scaffold00036-augustus-gene-1.33, g18568, g49749, maker-scaffold01094-snap-gene-0.36, g34896, augustus_masked-scaffold14136-abinit-gene-0.1, maker-scaffold00489-snap-gene-0.38, g56060, g60864, g25289, g9577, g34201, g62414, maker-scaffold05317-snap-gene-0.17, g76278, g57315, g63402, g64409,
g78623, g75688, g5161, maker-scaffold01703-snap-gene-0.41, g26433, maker-scaffold07006-snap-gene-0.13, g31797, g71579, maker-scaffold03267-snap-gene-0.18, maker-scaffold00387-augustus-gene-0.24, g64731, snap_masked-scaffold04563-abinit-gene-0.3, g46722, g57162, g25960, g5633, augustus_masked-scaffold05983-abinit-gene-0.4, maker-scaffold06792-augustus-gene-0.22, g6510, augustus_masked-scaffold20855-abinit-gene-0.0, maker-scaffold06330-snap-gene-0.10, g45240, g53743, maker-scaffold11231-snap-gene-0.2, g22857,
g31833, g11309, g41098, g70874, g70177, g58229, g17872, maker-scaffold01929-augustus-gene-0.27, g102, g61902, maker-scaffold00726-snap-gene-0.30, g77193, snap_masked-scaffold02641-abinit-gene-0.10, g30640, g62660, g12849, g56756, g4910, g78386, g8063, g75866, g56253, g76416, maker-scaffold06320-snap-gene-0.10, g78993,
snap_masked-scaffold09694-abinit-gene-0.9, g46425, g30989, g6971, g33972, g74636, augustus_masked-scaffold03750-abinit-gene-0.6, g78428, g24657, g69711, maker-scaffold13289-snap-gene-0.6, maker-scaffold02688-snap-gene-0.25, g13652, g12117, g41916, snap_masked-scaffold01179-abinit-gene-0.22, snap_masked-scaffold04231-abinit-gene-0.21, g71708, g12192, augustus_masked-scaffold26385-abinit-gene-0.0, g43783, g50168, g48250, g20287, g29881,
g68967, snap_masked-scaffold05020-abinit-gene-0.6, maker-scaffold12933-snap-gene-0.9, augustus_masked-scaffold00671-abinit-gene-0.5, g31240, maker-scaffold12015-snap-gene-0.6, g11524, g75827, g67741, g44085, g64112, maker-scaffold15955-augustus-gene-0.4, snap_masked-scaffold00536-abinit-gene-0.28, g14770, g79764, maker-scaffold02268-snap-gene-0.23, g24226, g14844, g34923, maker-scaffold00352-augustus-gene-0.35, g53859, g15331, snap_masked-scaffold01125-abinit-gene-0.34, g69146, g75239,
maker-scaffold00406-snap-gene-0.46, augustus_masked-scaffold03087-abinit-gene-0.3, g70054, augustus_masked-scaffold01518-abinit-gene-0.4, maker-scaffold37132-augustus-gene-0.2, g11944, g45579, g75398, g52361, g1326, g37730, g77674, g71063, g56418, g18316, maker-scaffold04786-snap-gene-0.14, g38672, maker-scaffold16935-snap-gene-0.3, g72948, g42695, augustus_masked-scaffold00081-abinit-gene-1.2, g69816, maker-scaffold04662-augustus-gene-0.23, g21879, augustus_masked-scaffold02309-abinit-gene-0.12,
maker-scaffold39991-augustus-gene-0.5, snap_masked-scaffold01953-abinit-gene-0.15, maker-scaffold23116-augustus-gene-0.5, g6238, g77235, g54318, g14854, g2907, g37699, g77279, g71109, g73607, g5695, g67624, g38862, g69034, g25024, g15064, g22006, g11429, g44572, g78631, g42460, maker-scaffold10765-augustus-gene-0.15, maker-scaffold08611-augustus-gene-0.7,
augustus_masked-scaffold05298-abinit-gene-0.4, g36958, g2122, g34202, g68231, g65096, g53924, g51097, g43245, g48287, maker-scaffold05232-snap-gene-0.20, maker-scaffold04042-augustus-gene-0.14, maker-scaffold15109-augustus-gene-0.7, g22905, g62938, g65592, g25078, g27927, g78514, g31070, g78142, g65741, maker-scaffold00310-augustus-gene-0.41, g79089, g48619,
g56178, g34946, g51573, g42876, g16383, g24208, maker-scaffold10100-snap-gene-0.18, g24162, g70515, g21585, g71249, g60134, g54908, g12401, g67460, g36274, g28155, g71705, g76399, g12579, g78020, g18067, augustus_masked-scaffold00891-abinit-gene-0.9, g76329, g29195,
maker-scaffold03259-augustus-gene-0.38, g30814, g41677, g80095, g17119, g61289, snap_masked-scaffold01585-abinit-gene-0.19, g6773, augustus_masked-scaffold05894-abinit-gene-0.0, maker-scaffold03931-snap-gene-0.16, g11568, g72203, g13131, g33211, g10665, snap_masked-scaffold05972-abinit-gene-0.7, g59699, g55087, g78269, g67561, g69427, g8218, augustus_masked-scaffold05201-abinit-gene-0.1, augustus_masked-scaffold26754-abinit-gene-0.0, g77418,
g44873, g36089, g12347, g61462, augustus_masked-scaffold10809-abinit-gene-0.1, g9180, g17055, maker-scaffold01663-augustus-gene-0.33, snap_masked-scaffold02245-abinit-gene-0.20, g41280, g60184, g996, g57984, g30666, maker-scaffold04977-augustus-gene-0.13, g27008, g74256, g70573, g7507, augustus_masked-scaffold10282-abinit-gene-0.0, g51858, g43742, g73361, g34906, maker-scaffold01211-snap-gene-0.35,
g11903, g61795, g30058, g8754, g79844, g63518, maker-scaffold02332-snap-gene-0.37, g78979, maker-scaffold10059-snap-gene-0.11, g79102, g54304, g41614, maker-scaffold05098-augustus-gene-0.22, g36500, maker-scaffold00995-augustus-gene-0.36, g54117, g79183, g46165, snap_masked-scaffold27663-abinit-gene-0.1, g40578, g69066, g23660, augustus_masked-scaffold00435-abinit-gene-1.3, g59025, maker-scaffold04203-snap-gene-0.21,
g41379, g4044, g51454, g55602, g72894, g62685, g23789, g76095, g49916, augustus_masked-scaffold38449-abinit-gene-0.0, g27587, g64137, maker-scaffold00136-snap-gene-0.36, g27283, snap_masked-scaffold16167-abinit-gene-0.6, g75733, snap_masked-scaffold00046-abinit-gene-0.19, g26709, g20911, g46973, g78135, g75929, g27239, snap_masked-scaffold03439-abinit-gene-0.6, g56619,
g27733, g59780, g66136, snap_masked-scaffold00116-abinit-gene-0.26, g20832, augustus_masked-scaffold06041-abinit-gene-0.0, g51247, maker-scaffold01812-snap-gene-0.40, g75210, g33598, g11237, g10777, maker-scaffold02779-augustus-gene-0.16, g10583, g46455, maker-scaffold07128-augustus-gene-0.10, g8815, maker-scaffold00042-snap-gene-0.41, g36744, augustus_masked-scaffold41211-abinit-gene-0.0, maker-scaffold00859-augustus-gene-0.54, maker-scaffold11923-augustus-gene-0.5, augustus_masked-scaffold00732-abinit-gene-0.7, g80031, maker-scaffold01479-augustus-gene-0.26,
g1758, maker-scaffold01425-snap-gene-0.54, g77171, maker-scaffold01633-augustus-gene-0.17, maker-scaffold01600-augustus-gene-0.31, g57469, g48698, maker-scaffold04305-augustus-gene-0.17, g31318, g77844, augustus_masked-scaffold18638-abinit-gene-0.0, g13642, augustus_masked-scaffold41024-abinit-gene-0.1, maker-scaffold07918-snap-gene-0.10, g1528, maker-scaffold06216-augustus-gene-0.10, augustus_masked-scaffold07334-abinit-gene-0.0, g22303, maker-scaffold03772-snap-gene-0.18, g21247, g52536, g39629, augustus_masked-scaffold05722-abinit-gene-0.0, g10947, g53269,
maker-scaffold07854-snap-gene-0.23, g18074, snap_masked-scaffold09860-abinit-gene-0.8, g77543, g44231, g23656, augustus_masked-scaffold02199-abinit-gene-0.13, g50145, augustus_masked-scaffold13160-abinit-gene-0.0, g56924, maker-scaffold02159-snap-gene-0.34, augustus_masked-scaffold00530-abinit-gene-0.1, maker-scaffold05209-snap-gene-0.14, augustus_masked-scaffold00059-abinit-gene-1.14, snap_masked-scaffold04617-abinit-gene-0.16, g42976, g74916, g76112, g73895, maker-scaffold29725-snap-gene-0.3, maker-scaffold04045-snap-gene-0.30, g14399, g61377, g57763, g64304,
g70925, g11086, g75432, maker-scaffold20750-snap-gene-0.4, g40066, maker-scaffold03404-snap-gene-0.34, augustus_masked-scaffold09661-abinit-gene-0.1, g40931, g44119, g10274, g29847, g64958, g63399, g23950, g22013, augustus_masked-scaffold00932-abinit-gene-0.22, g34834, g68343, g6356, g59710, maker-scaffold05742-augustus-gene-0.8, g18251, g18020, maker-scaffold05361-augustus-gene-0.16, g47262,
g43622, g23498, g21695, maker-scaffold05281-snap-gene-0.14, g65771, augustus_masked-scaffold10203-abinit-gene-0.0, maker-scaffold33764-augustus-gene-0.5, g72647, augustus_masked-scaffold05304-abinit-gene-0.5, augustus_masked-scaffold01955-abinit-gene-0.6, g50107, g70628, g77096, g27534, g58890, g67476, g52052, g68541, g38248, maker-scaffold15889-augustus-gene-0.3, maker-scaffold05335-augustus-gene-0.14, g24904, g57265, maker-scaffold01661-augustus-gene-0.16, g67132,
g78338, g42604, g71191, maker-scaffold28713-snap-gene-0.2, g11932, g29300, maker-scaffold00055-augustus-gene-1.38, g66559, g21550, g35063, g70675, augustus_masked-scaffold26985-abinit-gene-0.1, maker-scaffold14774-augustus-gene-0.4, maker-scaffold32942-snap-gene-0.6, g20588, g62053, g43476, g62530, g57718, g1408, g18624, g67604, g3901, g44581, augustus_masked-scaffold05278-abinit-gene-0.3,
g78121, g62578, g80316, maker-scaffold01039-augustus-gene-0.26, g47282, g1620, maker-scaffold01418-augustus-gene-0.31, maker-scaffold00005-snap-gene-2.51, g30289, g42372, g21661, g47072, g37396, maker-scaffold09832-snap-gene-0.7, g51561, g16792, g50866, g18721, maker-scaffold00379-augustus-gene-0.57, g78468, snap_masked-scaffold29725-abinit-gene-0.1, g33713, maker-scaffold02479-snap-gene-0.26, maker-scaffold00978-augustus-gene-0.43, g24278,
g26389, maker-scaffold00640-augustus-gene-0.46, maker-scaffold02023-augustus-gene-0.31, g71526, g13005, g72791, g78081, g4473, g33906, g20862, maker-scaffold04231-snap-gene-0.31, maker-scaffold26187-augustus-gene-0.2, maker-scaffold00709-augustus-gene-0.39, g24373, g67534, g78353, g16248, g72269, g35639, g10008, g75399, augustus_masked-scaffold00318-abinit-gene-1.7, maker-scaffold03316-augustus-gene-0.19, g75052, g31980,
g72160, augustus_masked-scaffold05993-abinit-gene-0.3, maker-scaffold02767-augustus-gene-0.24, snap_masked-scaffold36678-abinit-gene-0.4, maker-scaffold02319-augustus-gene-0.30, maker-scaffold28088-augustus-gene-0.9, g78285, maker-scaffold00041-snap-gene-0.46, g42425, g49780, maker-scaffold00259-snap-gene-0.40, g1701, g57498, g78641, g61644, snap_masked-scaffold00661-abinit-gene-0.26, maker-scaffold04373-snap-gene-0.15, g26514, g42357, g65755, augustus_masked-scaffold00499-abinit-gene-1.5, g75770, g35555, g73530, g79668,
augustus_masked-scaffold03181-abinit-gene-0.7, g49441, g2507, augustus_masked-scaffold20967-abinit-gene-0.1, g76576, g43326, snap_masked-scaffold27637-abinit-gene-0.1, g10141, maker-scaffold00244-augustus-gene-0.37, g23872, g18765, snap_masked-scaffold00386-abinit-gene-0.14, augustus_masked-scaffold02527-abinit-gene-0.2, g40054, g72069, maker-scaffold02443-augustus-gene-0.21, maker-scaffold04448-snap-gene-0.14, g25744, g76133, g71221, g4787, augustus_masked-scaffold11131-abinit-gene-0.2, g59801, g70044, g54324,
augustus_masked-scaffold07375-abinit-gene-0.2, g63214, g45742, g79588, g32369, g79483, g20905, g75237, maker-scaffold31526-augustus-gene-0.2, maker-scaffold02056-augustus-gene-0.28, g62519, g6109, g7107, g76852, g47581, augustus_masked-scaffold00396-abinit-gene-0.8, g2951, augustus_masked-scaffold00930-abinit-gene-0.13, g32487, maker-scaffold10127-augustus-gene-0.10, augustus_masked-scaffold09509-abinit-gene-0.4, g50614, g67907, g62779, g21434,
g70545, g29340, g78978, maker-scaffold06069-snap-gene-0.16, g68360, g43972, snap_masked-scaffold06587-abinit-gene-0.7, augustus_masked-scaffold08885-abinit-gene-0.8, g44912, g64515, maker-scaffold05373-augustus-gene-0.13, maker-scaffold29790-snap-gene-0.7, augustus_masked-scaffold34683-abinit-gene-0.0, maker-scaffold18994-augustus-gene-0.2, maker-scaffold00829-snap-gene-0.40, g20337, maker-scaffold00404-augustus-gene-0.32, maker-scaffold01594-augustus-gene-0.20, maker-scaffold07877-augustus-gene-0.10, maker-scaffold02478-snap-gene-0.30, maker-scaffold18979-snap-gene-0.4, augustus_masked-scaffold30805-abinit-gene-0.0, g58396, maker-scaffold02528-snap-gene-0.33, g76710,
snap_masked-scaffold13253-abinit-gene-0.5, g36997, maker-scaffold04541-snap-gene-0.11, maker-scaffold00124-snap-gene-0.34, g53638, g75855, g49584, g60635, augustus_masked-scaffold20199-abinit-gene-0.0, g3384, g77944, g70224, g31854, g76818, g63855, g52223, g37365, g79676, g57530, g15338, g56792, g63988, g77338, g4527, maker-scaffold18037-snap-gene-0.3,
g28394, g72056, maker-scaffold07375-snap-gene-0.20, maker-scaffold28024-augustus-gene-0.3, g71153, maker-scaffold04730-augustus-gene-0.13, g40922, g68157, g37156, g60151, augustus_masked-scaffold03939-abinit-gene-0.6, g72547, g22430, g47407, g5371, g16819, g22888, g47339, g74280, g32928, augustus_masked-scaffold00666-abinit-gene-0.2, g38192, g63691, maker-scaffold00133-augustus-gene-1.20, augustus_masked-scaffold01287-abinit-gene-0.10,
g79077, g78845, maker-scaffold00163-augustus-gene-1.30, g28825, maker-scaffold00824-augustus-gene-0.20, maker-scaffold00364-snap-gene-1.14, g13248, g53321, g73647, g72180, g72992, g55148, g69772, maker-scaffold00050-augustus-gene-1.58, augustus_masked-scaffold10964-abinit-gene-0.2, g6557, g58687, g6078, g59947, g57895, g56166, g13750, g841, augustus_masked-scaffold22765-abinit-gene-0.0, g77437,
g47181, g80015, augustus_masked-scaffold13654-abinit-gene-0.0, maker-scaffold02730-augustus-gene-0.31, g33231, g9326, maker-scaffold00409-snap-gene-0.40, g13535, g61683, maker-scaffold00587-snap-gene-0.44, g49192, g69884, g79199, maker-scaffold01862-augustus-gene-0.28, g37414, augustus_masked-scaffold21107-abinit-gene-0.0, g18493, g71290, augustus_masked-scaffold13973-abinit-gene-0.0, g34017, g65368, g77646, maker-scaffold01554-snap-gene-0.86, g32366, g18090,
g33924, g68585, g33075, maker-scaffold08031-augustus-gene-0.5, g4001, maker-scaffold00483-augustus-gene-0.30, g6525, g4984, maker-scaffold04347-augustus-gene-0.10, g66495, g6862, g40415, maker-scaffold02645-augustus-gene-0.24, g22138, g69981, augustus_masked-scaffold00749-abinit-gene-0.7, maker-scaffold03429-augustus-gene-0.20, g80078, augustus_masked-scaffold00147-abinit-gene-1.5, g38376, maker-scaffold01470-augustus-gene-0.25, g79939, g20968, g67264, maker-scaffold02033-snap-gene-0.32
